DTDP-L-rhamnose biosynthesis in Streptococcus phocae

Class: Carbohydrate biosynthesis. Proteins placed by automatic annotation (unreviewed entries).

Other members. Genes: AKK44_06680 (A0A0P6SDA6)
